Fatty acid beta-oxidation in Longimonas halophila

Class: Lipid metabolism. Proteins placed by automatic annotation (unreviewed entries).

Member: long-chain-acyl-CoA dehydrogenase (EC 1.3.8.8); medium-chain acyl-CoA dehydrogenase (EC 1.3.8.7). Genes: CRI93_09185 (A0A2H3NSX1)
  a long-chain 2,3-saturated fatty acyl-CoA + oxidized [electron-transfer flavoprotein] + H(+) = a long-chain (2E)-enoyl-CoA + reduced [electron-transfer flavoprotein] [RHEA:17721]
  a medium-chain 2,3-saturated fatty acyl-CoA + oxidized [electron-transfer flavoprotein] + H(+) = a medium-chain (2E)-enoyl-CoA + reduced [electron-transfer flavoprotein] [RHEA:14477]
Member: 3-hydroxyacyl-CoA dehydrogenase (EC 1.1.1.35). Genes: CRI93_09110 (A0A2H3P0I7), CRI93_01175 (A0A2H3PBK6)
  a (3S)-3-hydroxyacyl-CoA + NAD(+) = a 3-oxoacyl-CoA + NADH + H(+) [RHEA:22432]
